Gluconeogenesis in Rhodococcus oxybenzonivorans

Class: Carbohydrate biosynthesis. Proteins placed by automatic annotation (unreviewed entries).

Member: phosphoenolpyruvate carboxykinase (GTP) (EC 4.1.1.32). Genes: pckG (CBI38_25420, A0A2S2C0M3), pckG (CBI38_31060, A0A2S2C580)
  oxaloacetate + GTP = phosphoenolpyruvate + GDP + CO2 [RHEA:10388]
Member: fructose-bisphosphatase (EC 3.1.3.11). Genes: CBI38_21990 (A0A2S2BZ57)
  beta-D-fructose 1,6-bisphosphate + H2O = beta-D-fructose 6-phosphate + phosphate [RHEA:11064]
Member: pyruvate, water dikinase (EC 2.7.9.2). Genes: CBI38_09485 (A0A2S2BT34), CBI38_32240 (A0A2S2C5W7)
  pyruvate + ATP + H2O = phosphoenolpyruvate + AMP + phosphate + 2 H(+) [RHEA:11364]
Member: glucose-6-phosphate isomerase (EC 5.3.1.9). Genes: pgi (CBI38_01095, A0A2S2BP55), pgi (CBI38_23565, A0A2S2BZM0)
  alpha-D-glucose 6-phosphate = beta-D-fructose 6-phosphate [RHEA:11816]
Member: triose-phosphate isomerase (EC 5.3.1.1). Genes: tpiA (CBI38_15835, A0A2S2BVZ8)
  D-glyceraldehyde 3-phosphate = dihydroxyacetone phosphate [RHEA:18585]
Member: pyruvate carboxylase (EC 6.4.1.1). Genes: CBI38_18195 (A0A2S2BXA0)
  hydrogencarbonate + pyruvate + ATP = oxaloacetate + ADP + phosphate + H(+) [RHEA:20844]
